# Base excision repair - Cronobacter condimenti
KEGG pathway ccon03410
Organism: Cronobacter condimenti (Prokaryotes > Bacteria > Enterobacteria > Cronobacter)
Derived from the reference map by orthology, which does not show that the pathway is active here.
Class: Genetic Information Processing > Replication and repair

[Genes]
* AFK62_09045: endonuclease III [K10773; EC 3.2.2.-, 4.2.99.18]
* AFK62_15015: uracil-DNA glycosylase [K03648; EC 3.2.2.27]
* AFK62_16900: adenine glycosylase [K03575; EC 3.2.2.31]
* AFK62_19625: formamidopyrimidine-DNA glycosylase [K10563; EC 3.2.2.23, 4.2.99.18]
* AFK62_06110: endonuclease VIII [K05522; EC 3.2.2.-, 4.2.99.18]
* AFK62_12685: 3-methyladenine DNA glycosylase [K01247; EC 3.2.2.21]
* AFK62_19205: DNA-3-methyladenine glycosidase [K01246; EC 3.2.2.20]
* AFK62_16595: formamidopyrimidine-DNA glycosylase [K03649; EC 3.2.2.28]
* AFK62_08290: hypothetical protein [K01142; EC 3.1.11.2]
* AFK62_12960: endonuclease [K01151; EC 3.1.21.2]
* AFK62_19880: DNA polymerase I [K02335; EC 2.7.7.7]
* AFK62_16110: ssDNA exonuclease RecJ [K07462; EC 3.1.-.-]
* ligA (AFK62_14310): aromatic ring-opening dioxygenase LigA [K01972; EC 6.5.1.2]
* ligB (AFK62_19680): aromatic ring-opening dioxygenase LigB [K01972; EC 6.5.1.2]
